Organism: Puccinia striiformis. Proteins placed by automatic annotation (unreviewed entries).

Other members. Genes: PSHT_05627 (A0A2S4WA51)

Pathway: chlorophyll biosynthesis (porphyrin-containing compound metabolism) in Puccinia striiformis.
